A KEGG organism pathway
Organism: Capilliphycus salinus (Prokaryotes > Bacteria > Cyanobacteriota > Capilliphycus)
The steps and any description are KEGG's general ones. This genome's genes are matched to them by orthology.
Only part of this genome's gene assignments is listed here.

Reactions
* (2R)-3-Sulfolactate <=> 3-Sulfopyruvate. (2R)-3-Sulfolactate + NAD+ <=> 3-Sulfopyruvate + NADH + H+ (R07136, EC 1.1.1.37). Catalysed by malate dehydrogenase: mdh (ACL6C3_25790).

Name of this pathway: Sulfoquinovose metabolism - Capilliphycus salinus
KEGG pathway csau00566
